octanoyl-[acyl-carrier protein] biosynthesis (mitochondria, yeast)

Organism: Zea mays Ms71
Source: MaizeGDB_E2P2_Ms71 E2P2 pathway table (computationally predicted pathway/genome database)
The source copy stores no step order; order and directions below are inferred from shared metabolites.

Reactions in order:
1. ATP + acetyl-CoA + hydrogen carbonate => ADP + phosphate + malonyl-CoA + H+ (EC 6.4.1.2; ACETYL-COA-CARBOXYLTRANSFER-RXN)
   enzyme: acetyl-CoA carboxylase, encoded by Zm00035ab066000, Zm00035ab089220, Zm00035ab132250, Zm00035ab195990, Zm00035ab231260, Zm00035ab265540, Zm00035ab279060, Zm00035ab435990, Zm00035ab457210
2. an acetyl-[acp] + a malonyl-[acp] + H+ => a soluble [acyl-carrier protein] + an acetoacetyl-[acp] + CO2 (EC 2.3.1.41, 2.3.1.179; 3-OXOACYL-ACP-SYNTH-BASE-RXN)
   enzyme: beta-ketoacyl-[acyl-carrier-protein] synthase I, encoded by Zm00035ab112190, Zm00035ab340670, Zm00035ab407460

Genes (12): Zm00035ab066000, Zm00035ab089220, Zm00035ab132250, Zm00035ab195990, Zm00035ab231260, Zm00035ab265540, Zm00035ab279060, Zm00035ab435990, Zm00035ab457210, Zm00035ab112190, Zm00035ab340670, Zm00035ab407460

Identifier: PWY-7388
Synonyms: octanoyl-ACP biosynthesis (mitochondria, yeast)
Pathway class: Fatty Acid Biosynthesis
Evidence in the reference record: computational
